Organism: Arenimonas oryziterrae DSM 21050 = YC6267. Proteins placed by automatic annotation (unreviewed entries).

Sub-pathway: L-glutamate from L-proline
Step 2 of 2: L-glutamate gamma-semialdehyde dehydrogenase (EC 1.2.1.88); proline dehydrogenase (EC 1.5.5.2). Genes: N789_09360 (A0A091AW33)
  L-glutamate 5-semialdehyde + NAD(+) + H2O = L-glutamate + NADH + 2 H(+) [RHEA:30235]
  L-proline + a quinone = (S)-1-pyrroline-5-carboxylate + a quinol + H(+) [RHEA:23784]

Pathway: L-proline degradation into L-glutamate (amino-acid degradation) in Arenimonas oryziterrae DSM 21050 = YC6267.
